Glycogen metabolism in Marinimicrobium koreense

Class: Glycan biosynthesis. Proteins placed by automatic annotation (unreviewed entries).

Other members. Genes: EDC38_0742 (A0A3N1NK06)
